Chorismate biosynthesis in Luteimonas salinisoli

Class: Metabolic intermediate biosynthesis. Proteins placed by automatic annotation (unreviewed entries).

Sub-pathway: chorismate from D-erythrose 4-phosphate and phosphoenolpyruvate
Step 2 of 7: 3-dehydroquinate synthase (EC 4.2.3.4). Genes: aroB (H0E84_18245, A0A853JIV3)
  7-phospho-2-dehydro-3-deoxy-D-arabino-heptonate = 3-dehydroquinate + phosphate [RHEA:21968]
Step 3 of 7: 3-dehydroquinate dehydratase (EC 4.2.1.10). Genes: aroQ (H0E84_01570, A0A853J8J9)
  3-dehydroquinate = 3-dehydroshikimate + H2O [RHEA:21096]
Step 4 of 7: shikimate dehydrogenase (NADP(+)) (EC 1.1.1.25). Genes: aroE (H0E84_13655, A0A853JFZ1)
  shikimate + NADP(+) = 3-dehydroshikimate + NADPH + H(+) [RHEA:17737]
Step 5 of 7: shikimate kinase (EC 2.7.1.71). Genes: aroK (H0E84_18250, A0A853JG12)
  shikimate + ATP = 3-phosphoshikimate + ADP + H(+) [RHEA:13121]
Step 6 of 7: 3-phosphoshikimate 1-carboxyvinyltransferase (EC 2.5.1.19). Genes: aroA (H0E84_06545, A0A853JBQ9)
  3-phosphoshikimate + phosphoenolpyruvate = 5-O-(1-carboxyvinyl)-3-phosphoshikimate + phosphate [RHEA:21256]
Step 7 of 7: chorismate synthase (EC 4.2.3.5). Genes: aroC (H0E84_06785, A0A853JBQ6)
  5-O-(1-carboxyvinyl)-3-phosphoshikimate = chorismate + phosphate [RHEA:21020]
